# DNA damage response > DNA damage sensing and signalling > DNA damage checkpoint activation > 9-1-1 DNA damage sensor complex > component RAD9

Organism: Zostera marina
Source: MapMan bin assignment (PLAZA 5.0)

Genes assigned to this bin (1):
- Zosma01g17970

Identifier: 14.1.3.2.1
Parent bin: DNA damage response > DNA damage sensing and signalling > DNA damage checkpoint activation > 9-1-1 DNA damage sensor complex
